Glycerol degradation via glycerol kinase pathway in Peptoniphilus lacrimalis 315-B

Class: Polyol metabolism. Proteins placed by automatic annotation (unreviewed entries).

Sub-pathway: sn-glycerol 3-phosphate from glycerol
Step 1 of 1: glycerol kinase (EC 2.7.1.30). Genes: glpK (HMPREF0628_0938, D1VVX3)
  glycerol + ATP = sn-glycerol 3-phosphate + ADP + H(+) [RHEA:21644]
